LPS lipid A biosynthesis in Anoxybacillus mongoliensis

Class: Bacterial outer membrane biogenesis. Proteins placed by automatic annotation (unreviewed entries).

Member: glucosamine-1-phosphate N-acetyltransferase (EC 2.3.1.157); UDP-N-acetylglucosamine diphosphorylase (EC 2.7.7.23). Genes: glmU (HNR43_002615, A0A7W8JJ78)
  alpha-D-glucosamine 1-phosphate + acetyl-CoA = N-acetyl-alpha-D-glucosamine 1-phosphate + CoA + H(+) [RHEA:13725]
  N-acetyl-alpha-D-glucosamine 1-phosphate + UTP + H(+) = UDP-N-acetyl-alpha-D-glucosamine + diphosphate [RHEA:13509]
